Organism: Dorcoceras hygrometricum. Proteins placed by automatic annotation (unreviewed entries).

Sub-pathway: (S)-dihydroorotate from bicarbonate
Step 1 of 3: carbamoyl-phosphate synthase (ammonia) (EC 6.3.4.16). Genes: F511_08499 (A0A2Z7A0B3), F511_07003 (A0A2Z7D0M4)
  hydrogencarbonate + NH4(+) + 2 ATP = carbamoyl phosphate + 2 ADP + phosphate + 2 H(+) [RHEA:18029]
Step 2 of 3: aspartate carbamoyltransferase (EC 2.1.3.2). Genes: F511_23370 (A0A2Z7BRM7)
  carbamoyl phosphate + L-aspartate = N-carbamoyl-L-aspartate + phosphate + H(+) [RHEA:20013]
Step 3 of 3: dihydroorotase (EC 3.5.2.3). Genes: F511_15198 (A0A2Z7CGY3)
  (S)-dihydroorotate + H2O = N-carbamoyl-L-aspartate + H(+) [RHEA:24296]

Sub-pathway: orotate from (S)-dihydroorotate (quinone route)
Step 1 of 1: dihydroorotate dehydrogenase (quinone) (EC 1.3.5.2). Genes: F511_38204 (A0A2Z7B767)
  (S)-dihydroorotate + a quinone = orotate + a quinol [RHEA:30187]

Sub-pathway: UMP from orotate
Step 2 of 2: orotidine-5'-phosphate decarboxylase (EC 4.1.1.23); orotate phosphoribosyltransferase (EC 2.4.2.10). Genes: F511_17823 (A0A2Z7ACZ7)
  orotidine 5'-phosphate + H(+) = UMP + CO2 [RHEA:11596]
  orotidine 5'-phosphate + diphosphate = orotate + 5-phospho-alpha-D-ribose 1-diphosphate [RHEA:10380]

Not placed at a step:
Other members. Genes: F511_02410 (A0A2Z7CCX1)

Pathway: UMP biosynthesis via de novo pathway (pyrimidine metabolism) in Dorcoceras hygrometricum.
